A KEGG organism pathway
Organism: Verrucomicrobium sp. GAS474 (Prokaryotes > Bacteria > Verrucomicrobiota > Verrucomicrobium)
Genes are placed on KEGG's reference pathway by orthology. The organism may not use every step.

Reactions
  Geraniol => Geranial. Geraniol + NADP+ <=> Geranial + NADPH + H+ (R03581, EC 1.1.1.183). Catalysed by alcohol/geraniol dehydrogenase (NADP+): SAMN05444156_2968.
  Nerol => cis-Citral. Nerol + NADP+ <=> cis-Citral + NADPH + H+ (R08083, EC 1.1.1.183). Catalysed by alcohol/geraniol dehydrogenase (NADP+): SAMN05444156_2968.

This pathway is Pinene, camphor and geraniol degradation - Verrucomicrobium sp. GAS474.
KEGG pathway veg00907
Class: Metabolism > Metabolism of terpenoids and polyketides
